One subsystem of EMBL GEMs Clostridium tetanomorphum DSM 665, a genome-scale metabolic model of Clostridium tetanomorphum DSM 665: 11 reactions and 12 genes.
The model file names no subsystems; reactions are grouped by the subsystem or pathway that their identifiers have in BiGG, VMH, KEGG or MetaCyc, so a group may be only a fragment of its pathway.

1. 6-phosphogluconate dehydratase, EC 4.2.1.12
   6-Phospho-D-gluconate -> 2-Dehydro-3-deoxy-D-gluconate 6-phosphate + H2O  (cytosol)
   Genes: WP_035146552.1

2. 2-dehydro-3-deoxy-phosphogluconate aldolase, EC 4.1.2.55
   2-Dehydro-3-deoxy-D-gluconate 6-phosphate -> Glyceraldehyde 3-phosphate + Pyruvate  (cytosol)
   Genes: WP_035146304.1

3. Transaldolase, EC 2.2.1.2
   Glyceraldehyde 3-phosphate + Sedoheptulose 7-phosphate <-> D-Erythrose 4-phosphate + D-Fructose 6-phosphate  (cytosol)
   Genes: WP_035151942.1

4. Sedoheptulose 1,7-bisphosphate D-glyceraldehyde-3-phosphate-lyase, EC 4.1.2.13
   Sedoheptulose 1,7-bisphosphate <-> Dihydroxyacetone phosphate + D-Erythrose 4-phosphate  (cytosol)

5. Transketolase, EC 2.2.1.1
   D-Erythrose 4-phosphate + D-Xylulose 5-phosphate <-> D-Fructose 6-phosphate + Glyceraldehyde 3-phosphate  (cytosol)
   Genes: WP_035146738.1 or (WP_035145372.1 and WP_035145374.1)

6. Transketolase, EC 2.2.1.1
   Alpha-D-Ribose 5-phosphate + D-Xylulose 5-phosphate <-> Glyceraldehyde 3-phosphate + Sedoheptulose 7-phosphate  (cytosol)
   Genes: WP_035146738.1 or (WP_035145372.1 and WP_035145374.1)

7. Phosphofructokinase (s7p), EC 2.7.1.11
   ATP + Sedoheptulose 7-phosphate -> ADP + H+ + Sedoheptulose 1,7-bisphosphate  (cytosol)
   Genes: WP_035145335.1

8. Glucose 6 phosphate isomerase, EC 5.3.1.9
   D-Glucose 6-phosphate <-> Beta D glucose 6 phosphate  (cytosol)
   Genes: WP_035145832.1

9. Phosphogluconate dehydrogenase, EC 1.1.1.44
   6-Phospho-D-gluconate + NADP+ -> CO2 + NADPH + D-Ribulose 5-phosphate  (cytosol)
   Genes: WP_035148414.1

10. Ribulose 5-phosphate 3-epimerase, EC 5.1.3.1
   D-Ribulose 5-phosphate <-> D-Xylulose 5-phosphate  (cytosol)
   Genes: WP_035148500.1

11. Ribose-5-phosphate isomerase, EC 5.3.1.6
   Alpha-D-Ribose 5-phosphate <-> D-Ribulose 5-phosphate  (cytosol)
   Genes: WP_035145074.1 or WP_035150561.1

Genes: WP_035146304.1, WP_035146552.1, WP_035145832.1, WP_035148414.1, WP_035145335.1, WP_035148500.1, WP_035145074.1, WP_035150561.1, WP_035151942.1, WP_035146738.1, WP_035145372.1, WP_035145374.1

Subsystem: Pentose phosphate pathway